Carnitine metabolism in Sinorhizobium americanum

Class: Amine and polyamine metabolism. Proteins placed by automatic annotation (unreviewed entries).

Member: carnitine 3-dehydrogenase (EC 1.1.1.108); betainyl-CoA thioesterase (EC 3.1.2.33). Genes: SAMCFNEI73_Ch2520 (A0A1L3LNW7)
  carnitine + NAD(+) = 3-dehydrocarnitine + NADH + H(+) [RHEA:19265]
  N,N,N-trimethylglycyl-CoA + H2O = glycine betaine + CoA + H(+) [RHEA:45716]
